Taurine and hypotaurine metabolism - Pocillopora damicornis (lace coral)
KEGG pathway pdam00430
Organism: Pocillopora damicornis (lace coral) (Eukaryotes > Animals > other Eumetazoa > Cnidarians)
Projected from a reference pathway through KEGG orthologs, so not all of it need apply to this organism.
Class: Metabolism > Metabolism of other amino acids

Reactions
  L-Cysteine => 3-Sulfino-L-alanine. L-Cysteine + Oxygen <=> 3-Sulfino-L-alanine (R00893, EC 1.13.11.20). Catalysed by cysteine dioxygenase: 113679197.
  Taurine => 5-L-Glutamyl-taurine. (5-L-Glutamyl)-peptide + Taurine <=> Peptide + 5-L-Glutamyl-taurine (R01687, EC 2.3.2.2). Catalysed by gamma-glutamyltranspeptidase / glutathione hydrolase: 113677610, 113677611, 113677184; gamma-glutamyltranspeptidase / glutathione hydrolase / leukotriene-C4 hydrolase: 113680968, 113666153, 113666157, 113671129, 113671130, 113681267, 113681268, 113676104, 113677200, 113670800.
  Taurine => Taurocholate. Choloyl-CoA + Taurine <=> CoA + Taurocholate (R03720, EC 2.3.1.65). Catalysed by bile acid-CoA:amino acid N-acyltransferase: 113666427, 113665467, 113665012.
  Hypotaurine => Taurine. Hypotaurine + NADPH + H+ + Oxygen <=> Taurine + NADP+ + H2O (R12959, EC 1.8.1.-). Catalysed by dimethylaniline monooxygenase (N-oxide forming) / hypotaurine monooxygenase: 113684392, 113686501, 113684420, 113686236.
  Cysteamine => Hypotaurine. Cysteamine + Oxygen <=> Hypotaurine (R02467, EC 1.13.11.19). Catalysed by cysteamine dioxygenase: 113668893.
